Organism: Imperialibacter roseus P4T, genome GCF_032999765.1 (Bacteroidota); 15 of 17 orthologous groups of one pathway present.

- PorK, Type IX secretion system/gliding motility periplasmic component PorK/GldK, forms PorK-PorN ring (COG6063): RT717_RS23025 (WP_152001661.1, 346 aa)
- PorL, Type IX secretion system/gliding motility motor stator component PorL/GldL (COG6064): RT717_RS23020 (WP_317488695.1, 268 aa)
- PorM, Type IX secretion system/gliding motility motor rotor component PorM/GldM (COG6065): RT717_RS23015 (WP_317488694.1, 527 aa)
- PorN, Type IX secretion system/gliding motility periplasmic component PorN/GldN, forms PorK-PorN ring (COG6066): RT717_RS23010 (WP_317488693.1, 295 aa)
- PorP, Outer membrane porin, includes type IX secretion system component PorP/SprF (COG6067): RT717_RS00195 (WP_317489729.1, 304 aa), RT717_RS01920 (WP_317490055.1, 345 aa), RT717_RS05295 (WP_317490692.1, 345 aa), RT717_RS06210 (WP_317490872.1, 333 aa), RT717_RS08640 (WP_317491337.1, 341 aa), RT717_RS09240 (WP_317491449.1, 309 aa), RT717_RS09255 (WP_317491452.1, 948 aa), RT717_RS09380 (WP_317491477.1, 347 aa), RT717_RS09570 (WP_317491514.1, 303 aa), RT717_RS12050 (WP_317491990.1, 301 aa), RT717_RS12815 (WP_317492136.1, 302 aa), RT717_RS17620 (WP_317487702.1, 501 aa), RT717_RS17890 (WP_317487752.1, 353 aa), RT717_RS23030 (WP_317488696.1, 318 aa), RT717_RS24140 (WP_317488905.1, 513 aa), RT717_RS25330 (WP_317489126.1, 479 aa)
- PorQ, Type IX secretion system outer membrane component PorQ (COG6068): RT717_RS00040 (WP_317489699.1, 347 aa)
- PorT, Type IX secretion system outer membrane porin PorT/SprT, contains beta-barrel domain (COG6069): RT717_RS01690 (WP_317490012.1, 194 aa), RT717_RS01955 (WP_317490062.1, 420 aa), RT717_RS02685 (WP_317490202.1, 242 aa), RT717_RS05840 (WP_317490801.1, 245 aa), RT717_RS09000 (WP_317491403.1, 378 aa), RT717_RS09260 (WP_317491453.1, 267 aa), RT717_RS09300 (WP_317491461.1, 282 aa), RT717_RS10915 (WP_317491767.1, 228 aa), RT717_RS14035 (WP_317487012.1, 836 aa), RT717_RS15030 (WP_317487202.1, 207 aa), RT717_RS18095 (WP_317487791.1, 207 aa), RT717_RS21620 (WP_317488436.1, 225 aa), RT717_RS22150 (WP_317488535.1, 246 aa), RT717_RS25115 (WP_317489084.1, 213 aa), RT717_RS26470 (WP_317489334.1, 246 aa)
- PorU, Type IX secretion system sortase component PorU (COG6070): RT717_RS20810 (WP_317488280.1, 1129 aa)
- PorV, Type IX secretion system outer membrane component PorV/LptO (COG6071): RT717_RS05550 (WP_317490743.1, 354 aa), RT717_RS20805 (WP_317488279.1, 423 aa)
- Plug, Type IX secretion system periplasmic plug component (COG6074): RT717_RS13595 (WP_317492283.1, 436 aa)
- PorX, Response regulator PorX of type IX secretion system, combines REC and PglZ domains (COG6076): RT717_RS03340 (WP_151998714.1, 519 aa)
- SprA, Type IX secretion system outer membrane translocon component Sov/SprA (COG6073): RT717_RS20860 (WP_317488290.1, 2362 aa)
- SprB, Cell surface protein, contains SprB repeat of type IX secretion system (COG6075): RT717_RS18915 (WP_317487948.1, 264 aa), RT717_RS19350 (WP_317488002.1, 1375 aa)
- CTD-A, Type IX system secreted protein, contains C-terminal sorting domain type A (COG6083): RT717_RS00050 (WP_317489701.1, 1729 aa), RT717_RS00100 (WP_317489711.1, 1809 aa), RT717_RS00105 (WP_317489712.1, 168 aa), RT717_RS00840 (WP_317489852.1, 1219 aa), RT717_RS00905 (WP_317489865.1, 3118 aa), RT717_RS01015 (WP_317489886.1, 608 aa), RT717_RS01495 (WP_317489980.1, 634 aa), RT717_RS01510 (WP_317489983.1, 1009 aa), RT717_RS01760 (WP_317490026.1, 3327 aa), RT717_RS01765 (WP_317490027.1, 717 aa), RT717_RS04200 (WP_317490476.1, 467 aa), RT717_RS05225 (WP_317490679.1, 1420 aa), RT717_RS05345 (WP_317490702.1, 458 aa), RT717_RS05370 (WP_317490707.1, 2783 aa), RT717_RS05555 (WP_317490744.1, 1687 aa), RT717_RS06325 (WP_317490895.1, 529 aa), RT717_RS07355 (WP_317491093.1, 2099 aa), RT717_RS07955 (WP_317491204.1, 736 aa), RT717_RS08460 (WP_317491302.1, 627 aa), RT717_RS09310 (WP_317491463.1, 3978 aa), RT717_RS09890 (WP_317491573.1, 1719 aa), RT717_RS10145 (WP_317491621.1, 1463 aa), RT717_RS11045 (WP_317491793.1, 87 aa), RT717_RS11055 (WP_317491794.1, 1928 aa), RT717_RS11400 (WP_317491863.1, 551 aa), RT717_RS11770 (WP_317491936.1, 805 aa), RT717_RS12105 (WP_317492001.1, 2166 aa), RT717_RS12305 (WP_317492041.1, 426 aa), RT717_RS12610 (WP_317492100.1, 1289 aa), RT717_RS12825 (WP_317492138.1, 1644 aa), RT717_RS12925 (WP_317492157.1, 57 aa), RT717_RS15175 (WP_317487231.1, 709 aa), RT717_RS15845 (WP_317487359.1, 899 aa), RT717_RS15850 (WP_317487360.1, 1645 aa), RT717_RS17070 (WP_317487596.1, 943 aa), RT717_RS18550 (WP_317487879.1, 1574 aa), RT717_RS19225 (WP_317487978.1, 1421 aa), RT717_RS19350 (WP_317488002.1, 1375 aa), RT717_RS19400 (WP_317488010.1, 765 aa), RT717_RS19930 (WP_317488112.1, 1207 aa), RT717_RS20190 (WP_317488164.1, 566 aa), RT717_RS20380 (WP_317488195.1, 1354 aa), RT717_RS20925 (WP_317488301.1, 391 aa), RT717_RS21050 (WP_317488325.1, 3350 aa), RT717_RS21400 (WP_317488393.1, 1778 aa), RT717_RS21430 (WP_317488399.1, 1169 aa), RT717_RS22800 (WP_317488655.1, 1722 aa), RT717_RS22855 (WP_317488666.1, 642 aa), RT717_RS23475 (WP_317488780.1, 135 aa), RT717_RS23480 (WP_317488781.1, 1480 aa), RT717_RS23485 (WP_317488782.1, 1487 aa), RT717_RS23725 (WP_317488826.1, 3027 aa), RT717_RS23815 (WP_317488844.1, 835 aa), RT717_RS23825 (WP_317488846.1, 1735 aa), RT717_RS23840 (WP_317488849.1, 3109 aa), RT717_RS24035 (WP_317488885.1, 555 aa), RT717_RS25310 (WP_317489122.1, 1136 aa), RT717_RS25340 (WP_317489128.1, 2267 aa), RT717_RS25355 (WP_317489131.1, 83 aa), RT717_RS26080 (WP_317489262.1, 320 aa), RT717_RS27915 (WP_317489593.1, 727 aa), RT717_RS28040 (WP_317489617.1, 1599 aa)
- CTD-B, Type IX system secreted protein, contains C-terminal sorting domain type B (COG6085): RT717_RS00200 (WP_317489730.1, 1778 aa), RT717_RS00375 (WP_317489763.1, 859 aa), RT717_RS01915 (WP_317490054.1, 1471 aa), RT717_RS02705 (WP_317490206.1, 280 aa), RT717_RS04205 (WP_317490477.1, 945 aa), RT717_RS04215 (WP_317490479.1, 931 aa), RT717_RS06205 (WP_317490871.1, 2389 aa), RT717_RS09245 (WP_317491450.1, 8431 aa), RT717_RS09250 (WP_317491451.1, 1087 aa), RT717_RS12045 (WP_317491989.1, 2516 aa), RT717_RS12810 (WP_317492135.1, 1985 aa), RT717_RS17625 (WP_317487703.1, 1266 aa), RT717_RS17895 (WP_317487753.1, 1741 aa), RT717_RS18205 (WP_317487811.1, 634 aa), RT717_RS18585 (WP_317487885.1, 1083 aa), RT717_RS24145 (WP_317488906.1, 839 aa), RT717_RS25345 (WP_317489129.1, 1526 aa)
Not found in this genome: PorW (COG6072), CTD-C (COG6086)

Pathway or system: Type IX secretion/gliding motility system.
